MapMan bin: Phytohormone action > signalling peptides > NCRP (non-cysteine-rich-peptide) category > DVL/ROT-peptide activity > DVL/RTFL-precursor polypeptide
Species: Hordeum vulgare
Database: MapMan bin assignment (PLAZA 5.0)
Identifier: 11.10.1.6.1
Parent bin: Phytohormone action > signalling peptides > NCRP (non-cysteine-rich-peptide) category > DVL/ROT-peptide activity

Genes assigned to this bin (11):
Horvu_MOREX_1H01G174200, Horvu_MOREX_1H01G030000, Horvu_MOREX_4H01G329700, Horvu_MOREX_3H01G706700, Horvu_MOREX_1H01G394900, Horvu_MOREX_5H01G130600, Horvu_MOREX_1H01G471700, Horvu_MOREX_5H01G302700, Horvu_MOREX_3H01G143300, Horvu_MOREX_5H01G130700, Horvu_MOREX_3H01G530100
